Glycine and Serine Metabolism in Streptomyces himastatinicus ATCC 53653
Subsystem of EMBL GEMs Streptomyces himastatinicus ATCC 53653, a genome-scale metabolic model of Streptomyces himastatinicus ATCC 53653. It holds 9 reactions and 20 genes.
The model file names no subsystems; reactions are grouped by the subsystem or pathway that their identifiers have in BiGG, VMH, KEGG or MetaCyc, so a group may be only a fragment of its pathway.

1. D-serine dehydrogenase (DSERDHr)
   NADP+ + D-Serine ⇌ 2-Aminomalonate semialdehyde + H+ + NADPH  (cytosol)
   Genes: WP_009720572.1

2. L-serine dehydrogenase (LSERDHr), EC 1.1.1.276
   NADP+ + L-Serine ⇌ 2-Aminomalonate semialdehyde + H+ + NADPH  (cytosol)
   Genes: WP_009716007.1 or WP_009720572.1

3. Glycerate kinase (GLYCK2), EC 2.7.1.31
   ATP + (R)-Glycerate → D-Glycerate 2-phosphate + ADP + H+  (cytosol)
   Genes: WP_039940937.1 or WP_078510335.1

4. Phosphoglycerate dehydrogenase (PGCD), EC 1.1.1.95
   3-Phospho-D-glycerate + NAD+ → 3-Phosphohydroxypyruvate + H+ + NADH  (cytosol)
   Genes: WP_009714816.1 or WP_009718869.1 or WP_009719616.1 or WP_009720124.1 or WP_009720546.1

5. Phosphoserine transaminase (PSERT), EC 2.6.1.52
   3-Phosphohydroxypyruvate + L-Glutamate → 2-Oxoglutarate + O-Phospho-L-serine  (cytosol)
   Genes: WP_009717025.1

6. Phosphoserine phosphatase (L-serine) (PSP_L), EC 3.1.3.3
   H2O + O-Phospho-L-serine → Phosphate + L-Serine  (cytosol)
   Genes: WP_009716034.1 or WP_009718987.1

7. Glycine hydroxymethyltransferase, reversible (GHMT2r), EC 2.1.2.1
   L-Serine + 5,6,7,8-Tetrahydrofolate ⇌ Glycine + H2O + 5,10-Methylenetetrahydrofolate  (cytosol)
   Genes: WP_009714873.1 or WP_009715054.1 or WP_039936222.1

8. L-serine deaminase (SERD_L), EC 4.3.1.19
   L-Serine → Ammonium + Pyruvate  (cytosol)
   Genes: WP_009712219.1 or WP_009720349.1 or WP_039941193.1

9. L-threonine dehydrogenase (THRD), EC 1.1.1.103
   NAD+ + L-Threonine → L-2-Amino-3-oxobutanoate + H+ + NADH  (cytosol)
   Genes: WP_009712767.1 or WP_009717610.1

Genes: WP_009720572.1, WP_009714873.1, WP_009715054.1, WP_039936222.1, WP_039940937.1, WP_078510335.1, WP_009716007.1, WP_009714816.1, WP_009718869.1, WP_009719616.1, WP_009720124.1, WP_009720546.1, WP_009717025.1, WP_009716034.1, WP_009718987.1, WP_009712219.1, WP_009720349.1, WP_039941193.1, WP_009712767.1, WP_009717610.1